MapMan bin: Cell wall organisation > hemicellulose > xylan > modification and degradation > endo-beta-1,4-xylanase
Species: Schrenkiella parvula
Database: MapMan bin assignment (PLAZA 5.0)
Identifier: 21.2.2.2.4
Parent bin: Cell wall organisation > hemicellulose > xylan > modification and degradation

Genes assigned to this bin (3):
- Sp2g05190
- Sp1g08700
- Sp6g10020
